Organism: Metabacillus litoralis. Proteins placed by automatic annotation (unreviewed entries).

Sub-pathway: glycine from L-threonine
Step 1 of 2: L-threonine 3-dehydrogenase (EC 1.1.1.103). Genes: tdh (FS935_05715, A0A5C6W2T7)
  L-threonine + NAD(+) = (2S)-2-amino-3-oxobutanoate + NADH + H(+) [RHEA:13161]

Pathway: L-threonine degradation via oxydo-reductase pathway (amino-acid degradation) in Metabacillus litoralis.
